Folate biosynthesis - Deinococcus irradiatisoli
KEGG pathway dez00790
Organism: Deinococcus irradiatisoli (Prokaryotes > Bacteria > Deinococcota > Deinococcus)
Derived from the reference map by orthology, which does not show that the pathway is active here.
Class: Metabolism > Metabolism of cofactors and vitamins

Molybdenum cofactor biosynthesis, GTP => molybdenum cofactor (module M00880, complete in this genome)
Step 1: GTP => (8S)-3',8-Cyclo-7,8-dihydroguanosine 5'-triphosphate. GTP + S-Adenosyl-L-methionine + Reduced acceptor <=> (8S)-3',8-Cyclo-7,8-dihydroguanosine 5'-triphosphate + 5'-Deoxyadenosine + L-Methionine + Acceptor (R09394, EC 4.1.99.22). Catalysed by GTP 3',8-cyclase: moaA (DKM44_06990).
Step 2: (8S)-3',8-Cyclo-7,8-dihydroguanosine 5'-triphosphate => Precursor Z. (8S)-3',8-Cyclo-7,8-dihydroguanosine 5'-triphosphate + H2O <=> Precursor Z + Diphosphate (R11372, EC 4.6.1.17). Catalysed by cyclic pyranopterin monophosphate synthase: moaC (DKM44_12100).
Step 3: Precursor Z => Molybdopterin. Precursor Z + 2 Thiocarboxy-[sulfur-carrier protein] <=> Molybdopterin + 2 Sulfur-carrier protein (R09395, EC 2.8.1.12). Catalysed by MoaE-MoaD fusion protein: DKM44_14955.
Step 4: Molybdopterin => Adenylated molybdopterin. ATP + Molybdopterin <=> Diphosphate + Adenylated molybdopterin (R09726, EC 2.7.7.75). Catalysed by molybdopterin adenylyltransferase: DKM44_07390.
Step 5: Adenylated molybdopterin => Molybdoenzyme molybdenum cofactor. Adenylated molybdopterin + Molybdate <=> Molybdoenzyme molybdenum cofactor + AMP + H2O (R09735, EC 2.10.1.1). Catalysed by molybdopterin molybdotransferase: DKM44_00260.

Tetrahydrofolate biosynthesis, GTP => THF (module M00126, partly present)
Step 1: GTP => Formamidopyrimidine nucleoside triphosphate. GTP + H2O <=> Formamidopyrimidine nucleoside triphosphate (R00428, EC 3.5.4.16). Catalysed by GTP cyclohydrolase IA: folE (DKM44_02755).
Step 2: Formamidopyrimidine nucleoside triphosphate => 2,5-Diaminopyrimidine nucleoside triphosphate. Formamidopyrimidine nucleoside triphosphate + H2O <=> 2,5-Diaminopyrimidine nucleoside triphosphate + Formate (R05046, EC 3.5.4.16). Catalysed by GTP cyclohydrolase IA: folE.
Step 3: 2,5-Diaminopyrimidine nucleoside triphosphate <=> 2,5-Diamino-6-(5'-triphosphoryl-3',4'-trihydroxy-2'-oxopentyl)-amino-4-oxopyrimidine (R05048, EC 3.5.4.16). Catalysed by GTP cyclohydrolase IA: folE.
Step 4: 2,5-Diamino-6-(5'-triphosphoryl-3',4'-trihydroxy-2'-oxopentyl)-amino-4-oxopyrimidine => 7,8-Dihydroneopterin 3'-triphosphate. 7,8-Dihydroneopterin 3'-triphosphate + H2O <=> 2,5-Diamino-6-(5'-triphosphoryl-3',4'-trihydroxy-2'-oxopentyl)-amino-4-oxopyrimidine (R04639, EC 3.5.4.16). Catalysed by GTP cyclohydrolase IA: folE.
Step 5: 7,8-Dihydroneopterin 3'-triphosphate => Dihydroneopterin phosphate. Reaction R04638. No gene is listed for this step.
Step 6: Dihydroneopterin phosphate => 7,8-Dihydroneopterin. Reaction R04621. No gene is listed for this step.
Step 7: 7,8-Dihydroneopterin => 6-(Hydroxymethyl)-7,8-dihydropterin. 7,8-Dihydroneopterin <=> Glycolaldehyde + 6-(Hydroxymethyl)-7,8-dihydropterin (R03504, EC 4.1.2.25). Catalysed by 7,8-dihydroneopterin aldolase/epimerase/oxygenase: folB (DKM44_09355).
Step 8: 6-(Hydroxymethyl)-7,8-dihydropterin => 6-Hydroxymethyl-7,8-dihydropterin diphosphate. ATP + 6-(Hydroxymethyl)-7,8-dihydropterin <=> AMP + 6-Hydroxymethyl-7,8-dihydropterin diphosphate (R03503, EC 2.7.6.3). Catalysed by 2-amino-4-hydroxy-6-hydroxymethyldihydropteridine diphosphokinase: folK (DKM44_09350).
Step 9: From the product of step 7: 6-(Hydroxymethyl)-7,8-dihydropterin => Dihydropteroate. 6-(Hydroxymethyl)-7,8-dihydropterin + 4-Aminobenzoate <=> Dihydropteroate + H2O (R03066, EC 2.5.1.15). Catalysed by dihydropteroate synthase: folP (DKM44_09360).
Step 10: From the product of step 8: 6-Hydroxymethyl-7,8-dihydropterin diphosphate => Dihydropteroate. 6-Hydroxymethyl-7,8-dihydropterin diphosphate + 4-Aminobenzoate <=> Diphosphate + Dihydropteroate (R03067, EC 2.5.1.15). Catalysed by dihydropteroate synthase: folP.
Step 11: Dihydropteroate => Dihydrofolate. ATP + Dihydropteroate + L-Glutamate <=> ADP + Orthophosphate + Dihydrofolate (R02237, EC 6.3.2.12, 6.3.2.17). Catalysed by dihydrofolate synthase / folylpolyglutamate synthase: DKM44_12405, DKM44_13485.
Step 12: Dihydrofolate <=> Tetrahydrofolate. Reaction R00936 or R00939. No gene is listed for this step.

Further reactions
* 7,8-Dihydroneopterin => 7,8-Dihydroxanthopterin. 7,8-Dihydroneopterin + Oxygen <=> 7,8-Dihydroxanthopterin + Formate + Glycolaldehyde (R11037, EC 1.13.11.81). Catalysed by 7,8-dihydroneopterin aldolase/epimerase/oxygenase: folB.
* 7,8-Dihydroneopterin <=> 7,8-Dihydromonapterin (R11073, EC 5.1.99.8). Catalysed by 7,8-dihydroneopterin aldolase/epimerase/oxygenase: folB.
* Tetrahydrofolate <=> THF-L-glutamate. ATP + Tetrahydrofolate + L-Glutamate <=> ADP + Orthophosphate + THF-L-glutamate (R00942, EC 6.3.2.17). Catalysed by dihydrofolate synthase / folylpolyglutamate synthase: DKM44_12405, DKM44_13485.
* 4a-Hydroxytetrahydrobiopterin => Dihydrobiopterin. 4a-Hydroxytetrahydrobiopterin <=> Dihydrobiopterin + H2O (R04734, EC 4.2.1.96). Catalysed by 4a-hydroxytetrahydrobiopterin dehydratase: DKM44_09540.
* Molybdoenzyme molybdenum cofactor => Guanylyl molybdenum cofactor. Molybdoenzyme molybdenum cofactor + GTP <=> Guanylyl molybdenum cofactor + Diphosphate (R11581, EC 2.7.7.77). Catalysed by molybdenum cofactor guanylyltransferase: DKM44_08875.
* Molybdoenzyme molybdenum cofactor => Cytidylyl molybdenum cofactor. Molybdoenzyme molybdenum cofactor + CTP <=> Cytidylyl molybdenum cofactor + Diphosphate (R11582, EC 2.7.7.76). Catalysed by molybdenum cofactor cytidylyltransferase: DKM44_01715.
* THF-polyglutamate <=> THF-polyglutamate. ATP + THF-polyglutamate(n) + L-Glutamate <=> ADP + Orthophosphate + THF-polyglutamate(n+1) (R04241, EC 6.3.2.17). Catalysed by dihydrofolate synthase / folylpolyglutamate synthase: DKM44_12405, DKM44_13485.

Modules complete in this genome
* Molybdenum cofactor biosynthesis, GTP => molybdenum cofactor (M00880)
